Clusters of the STRING functional association network
Organism: Manihot esculenta

Mixed, incl. Chloroplast RNA modification, and DYW family of nucleic acid deaminases: A0A2C9UHQ5, A0A2C9UJU8, A0A2C9UP88, A0A2C9VBF8, A0A2C9VHQ2
Threonine protease: A0A251IW56, A0A2C9U1L8, A0A2C9UHS9, A0A2C9UYJ5, A0A2C9UZL0, A0A2C9VQF3, A0A2C9VTB7, A0A2C9VU92, A0A2C9VWM1, A0A2C9VZ08
Mixed, incl. Lysine-rich arabinogalactan protein 19, and Branched-chain-amino-acid aminotransferase-like, N-terminal: A0A2C9UC28, A0A2C9UQI5, A0A2C9V357, A0A2C9VNR1, A0A2C9W0I2, A0A2C9WAS0
Pentatricopeptide repeat-containing protein At1g15510-like, and E+ motif: A0A2C9UFE6, A0A2C9VN53, A0A2C9W1F0, A0A2C9W241, A0A2C9WG88
Cytosolic large ribosomal subunit: MANES_S099500, MANES_S063000, A0A251J6Y8, A0A251JCV2, A0A251JE38, A0A251JKG1, A0A251KKW0, A0A251L051, A0A251LJK8, A0A2C9U518, A0A2C9U5N6, A0A2C9U6K5, A0A2C9U9F8, A0A2C9UCL2, A0A2C9UDC0, A0A2C9UFI1, A0A2C9UG13, A0A2C9UJ04, A0A2C9UMC5, A0A2C9UMX2, A0A2C9UNK9, A0A2C9UNT4, A0A2C9UR13, A0A2C9USC1, A0A2C9USN9, A0A2C9UVT6, A0A2C9V0E6, A0A2C9V304, A0A2C9V405, A0A2C9V6B9, A0A2C9V8C6, A0A2C9V8H6, A0A2C9V9J5, A0A2C9V9V4, A0A2C9VB45, A0A2C9VC63, A0A2C9VD97, A0A2C9VDD5, RPL12, A0A2C9VFJ3, A0A2C9VHA3, A0A2C9VL08, A0A2C9VN96, A0A2C9VTW4, A0A2C9VVX8, A0A2C9VYA6, A0A2C9W443, A0A2C9W590, A0A2C9W9B1, A0A2C9WA42, A0A2C9WA97, A0A2C9WBE6, A0A2C9WDT8, A0A2C9WG17, A0A2C9WIN6, A0A2C9WJF0, A0A2C9WKL2, A0A2C9WLU2
E motif, and PPR repeat family: MANES_S003400, A0A2C9UMR7, A0A2C9UPL7, A0A2C9V980, A0A2C9VQI9
Proteasome beta-type subunit, conserved site, and Proteasome subunit alpha 1: A0A251IW56, A0A2C9U1L8, A0A2C9UYJ5, A0A2C9VTB7, A0A2C9VWM1
Mixed, incl. Chloroplast RNA processing, and Mitochondrial mRNA modification: A0A2C9UFZ8, A0A2C9UGN4, A0A2C9UHW6, A0A2C9UQF7, A0A2C9VND4, A0A2C9VQQ3, A0A2C9VR72, A0A2C9VUY3, A0A2C9W8B4, A0A2C9WF09, A0A2C9WL88
Mitochondrial mRNA modification, and Pentatricopeptide repeat domain: A0A2C9UGN4, A0A2C9VND4, A0A2C9VUY3, A0A2C9W8B4, A0A2C9WF09
Chloroplast RNA processing, and PPR repeat: A0A2C9UFZ8, A0A2C9UHW6, A0A2C9VQQ3, A0A2C9VR72, A0A2C9WL88
Pentatricopeptide repeat-containing protein At4g14850-like, plant, and Transcription coregulator activity: A0A2C9UNB1, A0A2C9UU63, A0A2C9VRV4, A0A2C9WD24, A0A2C9WH65, A0A2C9WLW9
Pentatricopeptide repeat-containing protein At4g14850-like, plant: A0A251JD81, A0A2C9UCA1, A0A2C9UGG7, A0A2C9UN40, A0A2C9VAH2, A0A2C9VAU1, A0A2C9VJ20, A0A2C9VM06, A0A2C9VSK5, A0A2C9W251, A0A2C9WG78, A0A2C9WGL1
DYW family of nucleic acid deaminases, and E motif: A0A2C9UCA1, A0A2C9UN40, A0A2C9VAU1, A0A2C9VJ20, A0A2C9W251, A0A2C9WG78
Mixed, incl. E+ motif, and Pentatricopeptide repeat-containing protein At1g15510-like: A0A2C9UAF2, A0A2C9UPJ4, A0A2C9UU12, A0A2C9VAY4, A0A2C9VNS0, A0A2C9W135, A0A2C9W6D5, A0A2C9W8B7, A0A2C9WP44, A0A2C9WP58
Pentatricopeptide repeat-containing protein At1g15510-like, and E+ motif: A0A2C9UPJ4, A0A2C9VAY4, A0A2C9W135, A0A2C9WP44, A0A2C9WP58
Mixed, incl. Oxidative phosphorylation uncoupler activity, and Receptor-like cytosolic serine/threonine-protein kinase RBK1/2/STUNTED: A0A2C9U877, A0A2C9UES9, A0A2C9ULM7, A0A2C9UYS7, A0A2C9V2V5, A0A2C9V454, A0A2C9VB21, A0A2C9VBR3, A0A2C9VEL5, A0A2C9VLV9, A0A2C9VM52, A0A2C9VMI5, A0A2C9W107, A0A2C9W5I9, A0A2C9W8K2, A0A2C9W8S7, A0A2C9WEL8, A0A2C9WFK0, A0A2C9WIH9, A0A2C9WPH9
Mixed, incl. Oxidative phosphorylation uncoupler activity, and Receptor-like cytosolic serine/threonine-protein kinase RBK1/2/STUNTED: A0A2C9ULM7, A0A2C9UYS7, A0A2C9V2V5, A0A2C9V454, A0A2C9VB21, A0A2C9VBR3, A0A2C9VEL5, A0A2C9VLV9, A0A2C9VM52, A0A2C9VMI5, A0A2C9WEL8, A0A2C9WFK0
Mixed, incl. Receptor-like cytosolic serine/threonine-protein kinase RBK1/2/STUNTED, and mRNA stabilization: A0A2C9ULM7, A0A2C9UYS7, A0A2C9V2V5, A0A2C9V454, A0A2C9VB21, A0A2C9VM52, A0A2C9VMI5
Oxidative phosphorylation uncoupler activity, and Alternative oxidase: A0A2C9VBR3, A0A2C9VEL5, A0A2C9VLV9, A0A2C9WEL8, A0A2C9WFK0
Mixed, incl. ADCK2-like dom, and Protein CHAPERONE-LIKE PROTEIN OF POR1-like: A0A2C9U877, A0A2C9W107, A0A2C9W5I9, A0A2C9W8S7, A0A2C9WIH9, A0A2C9WPH9
Mixed, incl. Cyclin-dependent protein kinase inhibitor SMR, and Nonaspanin (TM9SF): A0A2C9U336, A0A2C9U712, A0A2C9UKK4, A0A2C9ULX9, A0A2C9UMS4, A0A2C9UY34, A0A2C9V263, A0A2C9V2A4, A0A2C9V3I1, A0A2C9V518, A0A2C9V5G1, A0A2C9VAD8, A0A2C9VAK3, A0A2C9VB72, A0A2C9VJX1, A0A2C9VK53, A0A2C9VPZ8, A0A2C9VS37, A0A2C9VYB3, A0A2C9VZ39, A0A2C9WCB1
Mixed, incl. Nonaspanin (TM9SF), and Domain X: A0A2C9U336, A0A2C9UKK4, A0A2C9ULX9, A0A2C9UMS4, A0A2C9UY34, A0A2C9V2A4, A0A2C9V5G1, A0A2C9VAD8, A0A2C9VB72, A0A2C9VJX1, A0A2C9VK53, A0A2C9VPZ8, A0A2C9VS37, A0A2C9VYB3, A0A2C9WCB1
Mixed, incl. Domain X, and Pentatricopeptide repeat-containing protein BIR6-like: A0A2C9UKK4, A0A2C9ULX9, A0A2C9UY34, A0A2C9V5G1, A0A2C9VAD8, A0A2C9VB72, A0A2C9VJX1, A0A2C9VK53, A0A2C9VPZ8, A0A2C9WCB1
Mixed, incl. Domain X, and RNA splicing, via endonucleolytic cleavage and ligation: A0A2C9UKK4, A0A2C9ULX9, A0A2C9VAD8, A0A2C9VB72, A0A2C9WCB1
Mixed, incl. SLC35B1-4/HUT1, and Nonaspanin (TM9SF): A0A2C9U336, A0A2C9UMS4, A0A2C9V2A4, A0A2C9VS37, A0A2C9VYB3
Cyclin-dependent protein kinase inhibitor SMR: A0A2C9U712, A0A2C9V263, A0A2C9V3I1, A0A2C9V518, A0A2C9VAK3, A0A2C9VZ39
Mixed, incl. Bromodomain, conserved site, and KIX domain: A0A251JSS9, A0A251LMN2, A0A2C9UBN5, A0A2C9UU59, A0A2C9V0F4, A0A2C9VKE9, A0A2C9VN60, A0A2C9VPG1, A0A2C9W0B0, A0A2C9W6C6, A0A2C9W6L1, A0A2C9W818, A0A2C9WJH4
Mixed, incl. Bromodomain, conserved site, and mRNA stabilization: A0A251LMN2, A0A2C9UU59, A0A2C9V0F4, A0A2C9VPG1, A0A2C9W0B0, A0A2C9W6L1
Mixed, incl. KIX domain, and Polyadenylate-binding protein-interacting protein 5/6/7, CUE domain: A0A251JSS9, A0A2C9VKE9, A0A2C9VN60, A0A2C9W6C6, A0A2C9WJH4
Mixed, incl. Pollen allergen Ole e 1 family, and AN1-like Zinc finger: MANES_S048900, A0A251J7Y5, A0A251JWJ6, A0A251KFF1, A0A2C9TZJ1, A0A2C9U1H3, A0A2C9U275, A0A2C9U2C0, A0A2C9U4Z0, A0A2C9UFI3, A0A2C9UGA1, A0A2C9UXU5, A0A2C9UZM0, A0A2C9UZV5, A0A2C9V0S9, A0A2C9V684, A0A2C9V894, A0A2C9V9A7, A0A2C9VQ84, A0A2C9VW16, A0A2C9W6C9, A0A2C9W6E0, A0A2C9W8Z6, A0A2C9WB50, A0A2C9WB85, A0A2C9WE89, A0A2C9WGX1, A0A2C9WH26, A0A2C9WJE4, A0A2C9WKL9, A0A2C9WKN4, A0A2C9WKY9
Mixed, incl. Pollen allergen Ole e 1 family, and AN1-like Zinc finger: MANES_S048900, A0A251J7Y5, A0A251KFF1, A0A2C9TZJ1, A0A2C9U1H3, A0A2C9U275, A0A2C9U4Z0, A0A2C9UFI3, A0A2C9UGA1, A0A2C9UXU5, A0A2C9UZV5, A0A2C9V0S9, A0A2C9W6C9, A0A2C9W6E0, A0A2C9W8Z6, A0A2C9WB85, A0A2C9WE89, A0A2C9WJE4
Mixed, incl. Pollen allergen Ole e 1 family, and Protodermal factor 1: MANES_S048900, A0A2C9U1H3, A0A2C9U4Z0, A0A2C9UFI3, A0A2C9UGA1, A0A2C9UZV5, A0A2C9V0S9, A0A2C9W6C9, A0A2C9W8Z6, A0A2C9WB85, A0A2C9WJE4
Mixed, incl. Protodermal factor 1, and Allergen Ole e 1, conserved site: MANES_S048900, A0A2C9U4Z0, A0A2C9UGA1, A0A2C9UZV5, A0A2C9W8Z6
Pollen allergen Ole e 1 family, and A20-like zinc fingers: A0A251J7Y5, A0A2C9TZJ1, A0A2C9U275, A0A2C9UXU5, A0A2C9W6E0, A0A2C9WE89
Mixed, incl. Nodulin-like, and LysM domain: A0A251JWJ6, A0A2C9U2C0, A0A2C9UZM0, A0A2C9V684, A0A2C9V894, A0A2C9V9A7, A0A2C9VQ84, A0A2C9VW16, A0A2C9WB50, A0A2C9WGX1, A0A2C9WH26, A0A2C9WKL9, A0A2C9WKN4, A0A2C9WKY9
Mixed, incl. EamA domain, and DYW domain: A0A2C9V684, A0A2C9VQ84, A0A2C9WB50, A0A2C9WKL9, A0A2C9WKN4
Mixed, incl. LysM domain, and Nodulin-like: A0A2C9U2C0, A0A2C9UZM0, A0A2C9VW16, A0A2C9WGX1, A0A2C9WH26, A0A2C9WKY9
GDSL esterase/lipase GLIP1-5/GLL25, and LOG2-like, modified RING finger, C3HC5-type: A0A251LC16, A0A2C9U9X0, A0A2C9UJ24, A0A2C9UXI6, A0A2C9VTN2
Mixed, incl. Magnesium transporter MRS2-like, and Heavy metal binding protein HIPP-like: A0A251J837, A0A251LE43, A0A251LHL8, A0A251LZG0, A0A2C9U4Z3, A0A2C9UCH1, A0A2C9UCZ2, A0A2C9UDP8, A0A2C9UH40, A0A2C9UJ81, A0A2C9UKM3, A0A2C9UPS8, A0A2C9V098, A0A2C9V1R0, A0A2C9V4G8, A0A2C9VHQ1, A0A2C9VIU5, A0A2C9VQM5, A0A2C9VQW9, A0A2C9VUI0, A0A2C9VV87, A0A2C9W4H4, A0A2C9W870, A0A2C9WBS8, A0A2C9WCH1, A0A2C9WKA1, A0A2C9WLQ8
Magnesium transporter MRS2-like, and FCS-Like Zinc finger 12/13/14: A0A251J837, A0A251LE43, A0A251LZG0, A0A2C9UCH1, A0A2C9UDP8, A0A2C9UJ81, A0A2C9UKM3, A0A2C9V098, A0A2C9V1R0, A0A2C9VHQ1, A0A2C9VQM5, A0A2C9VQW9, A0A2C9VUI0, A0A2C9VV87, A0A2C9W4H4, A0A2C9W870, A0A2C9WBS8, A0A2C9WKA1
